beta-Alanine metabolism - Algoriphagus halophytocola
KEGG pathway ahao00410
Organism: Algoriphagus halophytocola (Prokaryotes > Bacteria > Bacteroidota > Algoriphagus)
Projected from a reference pathway through KEGG orthologs, so not all of it need apply to this organism.
Only part of this genome's gene assignments is listed here.
Class: Metabolism > Metabolism of other amino acids

Reactions:
* beta-Alanine => Pantothenate. ATP + (R)-Pantoate + beta-Alanine <=> AMP + Diphosphate + Pantothenate (R02473, EC 6.3.2.1). Catalysed by pantoate--beta-alanine ligase: panC (OM944_11675).
* 3-Aminopropanal => beta-Alanine. 3-Aminopropanal + NAD+ + H2O <=> beta-Alanine + NADH + H+ (R00904, EC 1.2.1.3). Catalysed by aldehyde dehydrogenase (NAD+): OM944_13985.
* 4-Aminobutyraldehyde => 4-Aminobutanoate. 4-Aminobutyraldehyde + NAD+ + H2O <=> 4-Aminobutanoate + NADH + H+ (R02549, EC 1.2.1.3). Catalysed by aldehyde dehydrogenase (NAD+): OM944_13985.
